D-ribose degradation in Bradyrhizobium rifense

Class: Carbohydrate metabolism. Proteins placed by automatic annotation (unreviewed entries).

Sub-pathway: D-ribose 5-phosphate from beta-D-ribopyranose
Step 2 of 2: ribokinase (EC 2.7.1.15). Genes: rbsK (FXB40_23355, A0A5D3KCU0), rbsK (FXB40_24935, A0A5D3KL65), rbsK (FXB40_17000, A0A5D3KR56)
  D-ribose + ATP = D-ribose 5-phosphate + ADP + H(+) [RHEA:13697]
